Organism: Trifolium pratense
Source: MapMan bin assignment (PLAZA 5.0)

Genes assigned to this bin (1):
- TPR.G28067

MapMan bin: Cell cycle organisation > mitosis and meiosis > chromatin condensation > condensin II complex > component CAP-H2
Identifier: 13.3.1.3.3
Parent bin: Cell cycle organisation > mitosis and meiosis > chromatin condensation > condensin II complex
